Photosynthesis > photophosphorylation > photosystem II > assembly > stabilizing factor (Psb33)
Saccharum spontaneum, MapMan bin assignment (PLAZA 5.0)

Identifier: 1.1.1.3.13
Parent bin: Photosynthesis > photophosphorylation > photosystem II > assembly

Genes assigned to this bin (3):
- Sspon.03G0000170-3D
- Sspon.03G0000170-2C
- Sspon.03G0000170-1A
